Pathway: beta-Alanine metabolism - Punctularia strigosozonata
KEGG pathway psq00410
Organism: Punctularia strigosozonata (Eukaryotes > Fungi > Basidiomycetes > Agaricomycetes)
Genes are placed on KEGG's reference pathway by orthology. The organism may not use every step.
Class: Metabolism > Metabolism of other amino acids

[Malonate semialdehyde pathway, propanoyl-CoA => acetyl-CoA (module M00013, partly present)]
Step 1: Propanoyl-CoA <=> Propenoyl-CoA. Propanoyl-CoA + Oxygen <=> Propenoyl-CoA + Hydrogen peroxide (R12356, EC 1.3.3.6). Catalysed by acyl-CoA oxidase: PUNSTDRAFT_127660, PUNSTDRAFT_131278, PUNSTDRAFT_64010.
Step 2: Propenoyl-CoA <=> 3-Hydroxypropionyl-CoA. 3-Hydroxypropionyl-CoA <=> Propenoyl-CoA + H2O (R03045, EC 4.2.1.17, 4.2.1.-). Catalysed by enoyl-CoA hydratase: PUNSTDRAFT_118995; multifunctional beta-oxidation protein: PUNSTDRAFT_109145.
Step 3: 3-Hydroxypropionyl-CoA <=> 3-Hydroxypropanoate. 3-Hydroxypropanoate + CoA <=> 3-Hydroxypropionyl-CoA + H2O (R03158, EC 3.1.2.4). Catalysed by 3-hydroxyisobutyryl-CoA hydrolase: PUNSTDRAFT_70519.
Step 4: 3-Hydroxypropanoate <=> 3-Oxopropanoate. Reaction R01608. No gene is listed for this step.
Step 5: 3-Oxopropanoate => Acetyl-CoA. 3-Oxopropanoate + CoA + NAD+ <=> Acetyl-CoA + CO2 + NADH + H+ (R00705, EC 1.2.1.18, 1.2.1.27). Catalysed by malonate-semialdehyde dehydrogenase (acetylating) / methylmalonate-semialdehyde dehydrogenase: PUNSTDRAFT_110221. Alternatively: 3-Oxopropanoate + CoA + NADP+ <=> Acetyl-CoA + CO2 + NADPH + H+ (R00706, EC 1.2.1.18). Catalysed by malonate-semialdehyde dehydrogenase (acetylating) / methylmalonate-semialdehyde dehydrogenase: PUNSTDRAFT_110221.

[Further reactions]
- beta-Alanine <=> 3-Oxopropanoate. beta-Alanine + 2-Oxoglutarate <=> 3-Oxopropanoate + L-Glutamate (R00908, EC 2.6.1.19). Catalysed by 4-aminobutyrate aminotransferase: PUNSTDRAFT_61901.
- beta-Alanine => Pantothenate. ATP + (R)-Pantoate + beta-Alanine <=> AMP + Diphosphate + Pantothenate (R02473, EC 6.3.2.1). Catalysed by pantoate--beta-alanine ligase: PUNSTDRAFT_55920.
- L-Aspartate => beta-Alanine. L-Aspartate <=> beta-Alanine + CO2 (R00489, EC 4.1.1.15). Catalysed by glutamate decarboxylase: PUNSTDRAFT_95460.
- 5,6-Dihydrouracil <=> 3-Ureidopropionate. 5,6-Dihydrouracil + H2O <=> 3-Ureidopropionate (R02269, EC 3.5.2.2). Catalysed by dihydropyrimidinase: PUNSTDRAFT_119328.
- 3-Aminopropanal => beta-Alanine. 3-Aminopropanal + NAD+ + H2O <=> beta-Alanine + NADH + H+ (R00904, EC 1.2.1.3). Catalysed by aldehyde dehydrogenase (NAD+): PUNSTDRAFT_132791, PUNSTDRAFT_52933, PUNSTDRAFT_109421, PUNSTDRAFT_109337; aldehyde dehydrogenase family 7 member A1: PUNSTDRAFT_80903.
- 4-Aminobutyraldehyde => 4-Aminobutanoate. 4-Aminobutyraldehyde + NAD+ + H2O <=> 4-Aminobutanoate + NADH + H+ (R02549, EC 1.2.1.3). Catalysed by aldehyde dehydrogenase (NAD+): PUNSTDRAFT_132791, PUNSTDRAFT_52933, PUNSTDRAFT_109421, PUNSTDRAFT_109337; aldehyde dehydrogenase family 7 member A1: PUNSTDRAFT_80903.
- 1,3-Diaminopropane => 3-Aminopropanal. 1,3-Diaminopropane + Oxygen + H2O <=> 3-Aminopropanal + Ammonia + Hydrogen peroxide (R03139, EC 1.4.3.21). Catalysed by primary-amine oxidase: PUNSTDRAFT_96477, PUNSTDRAFT_54222.
